Methylglyoxal degradation in Hylemonella gracilis ATCC 19624

Class: Secondary metabolite metabolism. Proteins placed by automatic annotation (unreviewed entries).

Sub-pathway: (R)-lactate from methylglyoxal
Step 1 of 2: lactoylglutathione lyase (EC 4.4.1.5). Genes: HGR_07661 (F3KSV3)
  (R)-S-lactoylglutathione = methylglyoxal + glutathione [RHEA:19069]
Step 2 of 2: hydroxyacylglutathione hydrolase (EC 3.1.2.6). Genes: gloB (HGR_05816, F3KRP9)
  an S-(2-hydroxyacyl)glutathione + H2O = a 2-hydroxy carboxylate + glutathione + H(+) [RHEA:21864]
